# Teichoic acid biosynthesis - Prevotella fusca
KEGG pathway pfus00552
Organism: Prevotella fusca (Prokaryotes > Bacteria > Bacteroidota > Prevotella)
Derived from the reference map by orthology, which does not show that the pathway is active here.
Class: Metabolism > Glycan biosynthesis and metabolism

[Reactions]
* CDP-choline + (FucNAc4N)1 (GalNAc)2 (Glc)1 (Rib-ol)1 (P)1 (PP-Und)1 => (Cho)1 (FucNAc4N)1 (GalNAc)2 (Glc)1 (Rib-ol)1 (P)2 (PP-Und)1. CDP-choline + G13199 <=> CMP + G13200 (R12821, EC 2.7.8.-). Catalysed by lipopolysaccharide cholinephosphotransferase: ADJ77_05225.
* di-trans,poly-cis-Undecaprenyl diphosphate => di-trans,poly-cis-Undecaprenyl phosphate. di-trans,poly-cis-Undecaprenyl diphosphate + H2O <=> di-trans,poly-cis-Undecaprenyl phosphate + Orthophosphate (R05627, EC 3.6.1.27). Catalysed by undecaprenyl-diphosphatase: ADJ77_03860; undecaprenyl-diphosphatase: ADJ77_10195.
* UDP-N-acetyl-D-glucosamine + di-trans,poly-cis-Undecaprenyl phosphate => N-Acetyl-alpha-D-glucosaminyl-diphospho-ditrans,octacis-undecaprenol. UDP-N-acetyl-D-glucosamine + di-trans,poly-cis-Undecaprenyl phosphate <=> N-Acetyl-alpha-D-glucosaminyl-diphospho-ditrans,octacis-undecaprenol + UMP (R12859, EC 2.7.8.33). Catalysed by UDP-GlcNAc:undecaprenyl-phosphate/decaprenyl-phosphate GlcNAc-1-phosphate transferase: ADJ77_10395.
